IMP biosynthesis via salvage pathway in Brevibacterium antiquum

Class: Purine metabolism. Proteins placed by automatic annotation (unreviewed entries).

Sub-pathway: IMP from hypoxanthine
Step 1 of 1: hypoxanthine phosphoribosyltransferase (EC 2.4.2.8). Genes: BANT10_01178 (A0A2H1IPR2)
  IMP + diphosphate = hypoxanthine + 5-phospho-alpha-D-ribose 1-diphosphate [RHEA:17973]
  GMP + diphosphate = guanine + 5-phospho-alpha-D-ribose 1-diphosphate [RHEA:25424]
